9305 (GEMsforTrophicLevels): Oxidative phosphorylation
Organism: Sarcophilus harrisii
10 reactions and 80 genes.

1. HMR_3975, EC 3.6.1.1
   H2O + PPi => H+ + 2 Pi  (endoplasmic reticulum)
   Genes: LHPP or PPA1 or PRUNE1 or PPA2
   Evidence: PMID 10542310, 16300924

2. HMR_3977, EC 3.6.1.1
   H2O + PPi => H+ + 2 Pi  (cytosol)
   Genes: LHPP or PPA1 or PRUNE1 or PPA2
   Evidence: PMID 10542310, 16300924

3. HMR_3979, EC 3.6.1.1
   H2O + PPi => H+ + 2 Pi  (peroxisome)
   Genes: LHPP or PPA1 or PRUNE1 or PPA2
   Evidence: PMID 10542310, 16300924

4. HMR_6911, EC 1.5.5.1
   FADH2 + ubiquinone <=> FAD + ubiquinol  (mitochondria)
   Genes: ETFDH or SDHC or ETFB or ETFA

5. HMR_6912, EC 3.6.1.1
   H2O + PPi => H+ + 2 Pi  (mitochondria)
   Genes: LHPP or PPA1 or PRUNE1 or PPA2
   Evidence: PMID 10542310, 16300924

6. HMR_6916, EC 3.6.1.3, 3.6.1.5, 3.6.3.1, 3.6.3.10, 3.6.3.14, 3.6.3.8, 3.6.3.9, 3.6.4.3, 3.6.4.4, 3.6.4.6, 3.6.4.12, 3.6.4.13
   ADP [mitochondria] + Pi [mitochondria] + 3 H+ [inner mitochondria] => ATP [mitochondria] + 2 H+ [mitochondria] + H2O [mitochondria]
   Genes: (ENSSHAG00000021743 or ENSSHAG00000022866 or ENSSHAG00000027631) and ATP5PO and ATP5F1B and LOC100929038 and ATP5PF and ATP5PB and ATP5F1E and ATP5MC1 and ATP5MJ and ATP5F1C and ATP5PD and ATP5MC2 and ATP5MF and ATP5MC3 and ATP5MG and ATP5ME
   Evidence: PMID 2687158

7. HMR_6921, EC 1.6.5.3
   5 H+ [mitochondria] + NADH [mitochondria] + ubiquinone [mitochondria] => NAD+ [mitochondria] + ubiquinol [mitochondria] + 4 H+ [inner mitochondria]
   Genes: (LOC100914256 or NDUFA1) and (ENSSHAG00000024905 or ENSSHAG00000027023 or ENSSHAG00000030923 or ENSSHAG00000031644) and NDUFA9 and NDUFA10 and NDUFV1 and NDUFS8 and NDUFAB1 and NDUFS4 and NDUFA8 and NDUFA12 and NDUFB3 and NDUFS7 and NDUFB10 and NDUFB8 and NDUFS2 and NDUFS1 and NDUFB5 and NDUFV2 and ENSSHAG00000024123 and NDUFA5 and NDUFS3 and NDUFB7 and LOC100919666 and NDUFB9 and NDUFC2 and NDUFB4 and NDUFA6 and NDUFB6 and NDUFS6 and NDUFA2 and NDUFB1 and NDUFA13
   Evidence: PMID 8443209

8. HMR_6914, EC 1.9.3.1
   4 ferrocytochrome C [mitochondria] + 8 H+ [mitochondria] + O2 [mitochondria] => 4 ferricytochrome C [mitochondria] + 2 H2O [mitochondria] + 4 H+ [inner mitochondria]
   Genes: (ENSSHAG00000009404 or LOC111719270) and (LOC100922983 or LOC100930775) and LOC100928744 and LOC100932664 and LOC100919989 and LOC100921435 and LOC100924710 and LOC100933884 and LOC100922461
   Evidence: PMID 3030416

9. HMR_6918, EC 1.10.2.2
   2 ferricytochrome C [mitochondria] + 2 H+ [mitochondria] + ubiquinol [mitochondria] => 2 ferrocytochrome C [mitochondria] + ubiquinone [mitochondria] + 4 H+ [inner mitochondria]
   Genes: LOC100935369 and LOC100923048 and LOC100920165 and LOC100928777 and LOC100919227 and LOC100934825 and LOC100933375
   Evidence: PMID 459885

10. CYOOm3i
   4 ferrocytochrome C [mitochondria] + 7.92 H+ [mitochondria] + O2 [mitochondria] => 4 ferricytochrome C [mitochondria] + 1.96 H2O [mitochondria] + 0.02 O2- [mitochondria] + 4 H+ [inner mitochondria]
   Genes: (ENSSHAG00000009404 or LOC111719270) and (LOC100922983 or LOC100930775) and LOC100928744 and LOC100932664 and LOC100919989 and LOC100921435 and LOC100924710 and LOC100933884 and LOC100922461

Genes: LHPP, PPA1, PRUNE1, PPA2, ETFDH, SDHC, ETFB, ETFA, ENSSHAG00000009404, LOC111719270, LOC100922983, LOC100930775, LOC100928744, LOC100932664, LOC100919989, LOC100921435, LOC100924710, LOC100933884, LOC100922461, ENSSHAG00000021743, ENSSHAG00000022866, ENSSHAG00000027631, ATP5PO, ATP5F1B, LOC100929038, ATP5PF, ATP5PB, ATP5F1E, ATP5MC1, ATP5MJ, ATP5F1C, ATP5PD, ATP5MC2, ATP5MF, ATP5MC3, ATP5MG, ATP5ME, LOC100935369, LOC100923048, LOC100920165, LOC100928777, LOC100919227, LOC100934825, LOC100933375, LOC100914256, NDUFA1, ENSSHAG00000024905, ENSSHAG00000027023, ENSSHAG00000030923, ENSSHAG00000031644, NDUFA9, NDUFA10, NDUFV1, NDUFS8, NDUFAB1, NDUFS4, NDUFA8, NDUFA12, NDUFB3, NDUFS7, NDUFB10, NDUFB8, NDUFS2, NDUFS1, NDUFB5, NDUFV2, ENSSHAG00000024123, NDUFA5, NDUFS3, NDUFB7, LOC100919666, NDUFB9, NDUFC2, NDUFB4, NDUFA6, NDUFB6, NDUFS6, NDUFA2, NDUFB1, NDUFA13